Organism: Muricoccus pecuniae. Proteins placed by automatic annotation (unreviewed entries).

Sub-pathway: (R)-lactate from methylglyoxal
Step 1 of 2: lactoylglutathione lyase (EC 4.4.1.5). Genes: FHS87_001483 (A0A840YHU8)
  (R)-S-lactoylglutathione = methylglyoxal + glutathione [RHEA:19069]
Step 2 of 2: hydroxyacylglutathione hydrolase (EC 3.1.2.6). Genes: gloB (FHS87_002206, A0A840YDE7)
  an S-(2-hydroxyacyl)glutathione + H2O = a 2-hydroxy carboxylate + glutathione + H(+) [RHEA:21864]

Pathway: methylglyoxal degradation (secondary metabolite metabolism) in Muricoccus pecuniae.
